7-cyano-7-deazaguanine biosynthesis in Streptomyces hainanensis

Class: Purine metabolism. Proteins placed by automatic annotation (unreviewed entries).

Member: 6-carboxytetrahydropterin synthase (EC 4.1.2.50). Genes: queD (E1283_03455, A0A4R4TVE3)
  7,8-dihydroneopterin 3'-triphosphate + H2O = 6-carboxy-5,6,7,8-tetrahydropterin + triphosphate + acetaldehyde + 2 H(+) [RHEA:27966]
Member: 7-carboxy-7-deazaguanine synthase (EC 4.3.99.3). Genes: queE (E1283_03450, A0A4R4TUC9)
  6-carboxy-5,6,7,8-tetrahydropterin + H(+) = 7-carboxy-7-carbaguanine + NH4(+) [RHEA:27974]
Member: 7-cyano-7-deazaguanine synthase (EC 6.3.4.20). Genes: queC (E1283_03445, A0A4R4TMB2)
  7-carboxy-7-carbaguanine + NH4(+) + 2 ATP = 7-cyano-7-carbaguanine + 2 AMP + 2 diphosphate + 2 H(+) [RHEA:27982]
